EMBL GEMs Cellulophaga lytica DSM 7489: Cysteine Metabolism
Organism: Cellulophaga lytica DSM 7489
13 reactions and 19 genes.
The model file names no subsystems; reactions are grouped by the subsystem or pathway that their identifiers have in BiGG, VMH, KEGG or MetaCyc, so a group may be only a fragment of its pathway.

- Cys-Gly + H2O => L-Cysteine + Glycine in the cytosol. Alanyl aminopeptidase (cys-gly) (EC 3.4.13.18), encoded by CELLY_RS00120 [WP_013619608_1] or CELLY_RS01335 [WP_013619853_1] or CELLY_RS04315 [WP_013620437_1].
- L-Cysteine + H2O => Hydrogen sulfide + Ammonium + Pyruvate in the cytosol. Cysteine Desulfhydrase (EC 4.4.1.8), encoded by CELLY_RS03470 [WP_013620268_1] or CELLY_RS05370 [WP_013620642_1] or CELLY_RS09880 [WP_013621533_1].
- O-Acetyl-L-serine + Hydrogen sulfide => Acetate + L-Cysteine + H+ in the cytosol. Cysteine synthase (EC 2.5.1.65), encoded by CELLY_RS09870 [WP_013621531_1] or cysM [WP_013622505_1].
- L-Cysteine => L-Alanine + Sulfur in the cytosol. Cysteine desulfurase, encoded by CELLY_RS00120 [WP_013619608_1].
- 2-Oxoglutarate + L-Cysteine <=> L-Glutamate + Mercaptopyruvate in the cytosol. Cysteine transaminase (EC 2.6.1.3), encoded by CELLY_RS09970 [WP_013621551_1].
- ATP + GTP + H2O + Sulfate => Adenosine 5'-phosphosulfate + GDP + Phosphate + Diphosphate in the cytosol. Sulfate adenyltransferase (EC 2.7.7.4), encoded by tuf [WP_013620114_1] or (CELLY_RS09905 [WP_013621538_1] and WP_075695817.1).
- Adenosine 5'-phosphosulfate + ATP => ADP + H+ + 3'-Phosphoadenylyl sulfate in the cytosol. Adenylyl-sulfate kinase (EC 2.7.1.25), encoded by CELLY_RS13310 [WP_013622204_1] or (CELLY_RS09905 [WP_013621538_1] and WP_075695817.1).
- 3'-Phosphoadenylyl sulfate + Reduced thioredoxin => 2 H+ + Adenosine 3',5'-bisphosphate + Sulfite + Oxidized thioredoxin in the cytosol. Phosphoadenylyl-sulfate reductase (thioredoxin) (EC 1.8.4.8), encoded by trxA [WP_013620436_1] or CELLY_RS09895 [WP_013621536_1] or (trxA [WP_013620436_1] and CELLY_RS09895 [WP_013621536_1]) or (CELLY_RS09275 [WP_013621416_1] and CELLY_RS09895 [WP_013621536_1]).
- H2O + Adenosine 3',5'-bisphosphate => AMP + Phosphate in the cytosol. 3',5'-bisphosphate nucleotidase (EC 3.1.3.7), encoded by surE [WP_013620364_1].
- 5 H+ + 3 NADPH + Sulfite => 3 H2O + Hydrogen sulfide + 3 NADP+ in the cytosol. Sulfite reductase  NADPH2 (EC 1.8.1.2), encoded by CELLY_RS11235 [WP_013621802_1].
- Acetyl-CoA + L-Serine <=> O-Acetyl-L-serine + CoA in the cytosol. Serine O-acetyltransferase (EC 2.3.1.30), encoded by CELLY_RS14790 [WP_013622504_1].
- O-Acetyl-L-serine + Thiosulfate => Acetate + S-Sulfo-L-cysteine in the cytosol. O-acetyl-L-serine sulfhydrylase (EC 2.5.1.47), encoded by cysM [WP_013622505_1].
- 2 Reduced glutathione + S-Sulfo-L-cysteine => L-Cysteine + Oxidized glutathione + H+ + Sulfite in the cytosol. S-sulfo-L-cysteine sulfite lyase, no gene assigned.

Genes: CELLY_RS13310, CELLY_RS09905, WP_075695817.1, CELLY_RS00120, CELLY_RS01335, CELLY_RS04315, surE, CELLY_RS03470, CELLY_RS05370, CELLY_RS09880, CELLY_RS09870, cysM, CELLY_RS09970, trxA, CELLY_RS09895, CELLY_RS09275, tuf, CELLY_RS14790, CELLY_RS11235